A KEGG organism pathway
Organism: Mucilaginibacter sediminis (Prokaryotes > Bacteria > Bacteroidota > Mucilaginibacter)
Derived from the reference map by orthology, which does not show that the pathway is active here.
Only part of this genome's gene assignments is listed here.

Reactions
- L-Glutamine => Ammonia + L-Glutamate. L-Glutamine + H2O <=> L-Glutamate + Ammonia (R00256, EC 6.3.5.5). Catalysed by carbamoyl-phosphate synthase large subunit: carB (ACFGVS_18590); carbamoyl-phosphate synthase small subunit: carA (ACFGVS_26470).
- L-Glutamine => Carbamoyl phosphate. 2 ATP + L-Glutamine + HCO3- + H2O <=> 2 ADP + Orthophosphate + L-Glutamate + Carbamoyl phosphate (R00575, EC 6.3.5.5). Catalysed by carbamoyl-phosphate synthase large subunit: carB; carbamoyl-phosphate synthase small subunit: carA.
- L-Glutamine => D-Glucosamine 6-phosphate. L-Glutamine + D-Fructose 6-phosphate <=> L-Glutamate + D-Glucosamine 6-phosphate (R00768, EC 2.6.1.16). Catalysed by glutamine---fructose-6-phosphate transaminase (isomerizing): glmS (ACFGVS_30580).
- L-Aspartate => N-(L-Arginino)succinate. ATP + L-Citrulline + L-Aspartate <=> AMP + Diphosphate + N-(L-Arginino)succinate (R01954, EC 6.3.4.5). Catalysed by argininosuccinate synthase: argG (ACFGVS_07295).

Name of this pathway: Alanine, aspartate and glutamate metabolism - Mucilaginibacter sediminis
KEGG pathway msew00250
Class: Metabolism > Amino acid metabolism
